Protein sumoylation in Hanseniaspora valbyensis NRRL Y-1626

Class: Protein modification. Proteins placed by automatic annotation (unreviewed entries).

Other members. Genes: HANVADRAFT_81897 (A0A1B7TC84), HANVADRAFT_56264 (A0A1B7TCZ5)
